Organism: Methanomethylovorans hollandica DSM 15978. Proteins placed by automatic annotation (unreviewed entries).

Sub-pathway: L-homoserine from L-aspartate
Step 1 of 3: aspartate kinase (EC 2.7.2.4). Genes: Metho_2083 (L0L1U0)
  L-aspartate + ATP = 4-phospho-L-aspartate + ADP [RHEA:23776]
Step 2 of 3: aspartate-semialdehyde dehydrogenase (EC 1.2.1.11). Genes: asd (Metho_0124, L0KSL9)
  L-aspartate 4-semialdehyde + phosphate + NADP(+) = 4-phospho-L-aspartate + NADPH + H(+) [RHEA:24284]

Sub-pathway: O-acetyl-L-homoserine from L-homoserine
Step 1 of 1: homoserine O-acetyltransferase (EC 2.3.1.31). Genes: metXA (Metho_1089, L0KZB9)
  L-homoserine + acetyl-CoA = O-acetyl-L-homoserine + CoA [RHEA:13701]

Not placed at a step:
Other members. Genes: Metho_1680 (L0L0H8)

Pathway: L-methionine biosynthesis via de novo pathway (amino-acid biosynthesis) in Methanomethylovorans hollandica DSM 15978.
